Entner-Doudoroff pathway in Sinorhizobium fredii NGR234

Class: Carbohydrate metabolism. Proteins placed by automatic annotation (unreviewed entries).

Member: phosphogluconate dehydratase (EC 4.2.1.12). Genes: edd (NGR_c03170, C3MGK0)
  6-phospho-D-gluconate = 2-dehydro-3-deoxy-6-phospho-D-gluconate + H2O [RHEA:17277]
